# Glutathione metabolism - Chryseobacterium carnipullorum
KEGG pathway ccau00480
Organism: Chryseobacterium carnipullorum (Prokaryotes > Bacteria > Bacteroidota > Chryseobacterium)
Projected from a reference pathway through KEGG orthologs, so not all of it need apply to this organism.
Class: Metabolism > Metabolism of other amino acids

Reactions
  L-Glutamate => gamma-L-Glutamyl-L-cysteine. ATP + L-Glutamate + L-Cysteine <=> ADP + Orthophosphate + gamma-L-Glutamyl-L-cysteine (R00894, EC 6.3.2.2). Catalysed by glutamate---cysteine ligase / carboxylate-amine ligase: EG346_18035.
  Glutathione => Glutathione disulfide. Hydrogen peroxide + 2 Glutathione <=> Glutathione disulfide + 2 H2O (R00274, EC 1.11.1.9). Catalysed by glutathione peroxidase: EG346_18590.
  Glutathione => Cys-Gly + L-Glutamate. Glutathione + H2O <=> Cys-Gly + L-Glutamate (R00494, EC 3.4.19.13). Catalysed by gamma-glutamyltranspeptidase / glutathione hydrolase: ggt (EG346_22825).
  Cys-Gly => Glycine + L-Cysteine. Cys-Gly + H2O <=> L-Cysteine + Glycine (R00899, EC 3.4.11.1, 3.4.11.2). Catalysed by leucyl aminopeptidase: EG346_18055; aminopeptidase N: EG346_13160.
  Glutathione + L-Amino acid => (5-L-Glutamyl)-L-amino acid + Cys-Gly. Glutathione + L-Amino acid <=> Cys-Gly + (5-L-Glutamyl)-L-amino acid (R01262, EC 2.3.2.2). Catalysed by gamma-glutamyltranspeptidase / glutathione hydrolase: ggt.
  R-S-Glutathione => R-S-Cysteinylglycine + L-Glutamate. R-S-Glutathione + H2O <=> R-S-Cysteinylglycine + L-Glutamate (R03916, EC 2.3.2.2). Catalysed by gamma-glutamyltranspeptidase / glutathione hydrolase: ggt.
  R-S-Cysteinylglycine => S-Substituted L-cysteine + Glycine. R-S-Cysteinylglycine + H2O <=> S-Substituted L-cysteine + Glycine (R04951, EC 3.4.11.1, 3.4.11.2). Catalysed by leucyl aminopeptidase: EG346_18055; aminopeptidase N: EG346_13160.
  NADP+ => NADPH. Isocitrate + NADP+ <=> 2-Oxoglutarate + CO2 + NADPH + H+ (R00267, EC 1.1.1.42). Catalysed by isocitrate dehydrogenase: EG346_16470.
  NADP+ => NADPH. 6-Phospho-D-gluconate + NADP+ <=> D-Ribulose 5-phosphate + CO2 + NADPH + H+ (R01528, EC 1.1.1.44). Catalysed by 6-phosphogluconate dehydrogenase: gndA (EG346_17170), gndA (EG346_19855).
  NADP+ => NADPH. beta-D-Glucose 6-phosphate + NADP+ <=> D-Glucono-1,5-lactone 6-phosphate + NADPH + H+ (R02736, EC 1.1.1.363, 1.1.1.49). Catalysed by glucose-6-phosphate 1-dehydrogenase: zwf (EG346_17175), zwf (EG346_19850).
